One subsystem of 2666100.4 (emmamglass/Bacterial_Pathogens_GENRE_Database), a genome-scale metabolic model of Neisseria brasiliensis: 38 reactions.
The model file names no subsystems; reactions are grouped by the subsystem or pathway that their identifiers have in BiGG, VMH, KEGG or MetaCyc, so a group may be only a fragment of its pathway.

- Glycerophosphoglycerol [extracellular] <=> Glycerophosphoglycerol [cytosol]. glycerophoglycerol transport via diffusion (extracellular to periplasm), no gene assigned.
- CoproporphyrinogenIII [extracellular] <=> CoproporphyrinogenIII [cytosol]. -, no gene assigned.
- 2 H+ [extracellular] + K+ [extracellular] <=> 2 H+ [cytosol] + K+ [cytosol]. electrogenic potassium:proton antiport, no gene assigned.
- Dethiobiotin [extracellular] <=> Dethiobiotin [cytosol]. Transport of dethiobiotin, mitochondrial, no gene assigned.
- Mg [extracellular] + 2 H+ [extracellular] <=> 2 H+ [cytosol] + Mg [cytosol]. magnesium (Mg+2) transport in/out via proton antiport (periplasm), no gene assigned.
- Ca2+ [extracellular] <=> Ca2+ [cytosol]. calcium (Ca+2) transport via diffusion (extracellular to periplasm), no gene assigned.
- Ca2+ [extracellular] + H+ [extracellular] <=> Ca2+ [cytosol] + H+ [cytosol]. calcium (Ca+2) transport out via proton antiport (periplasm) (EC 2.A.19.-.-), no gene assigned.
- 2 NADPH [cytosol] + O2 [cytosol] + 14 H+ [cytosol] => 2 H2O [extracellular] + 2 NADP [cytosol] + 12 H+ [extracellular]. Light_rxn_1, no gene assigned.
- mql7 [extracellular] + Manganese(IV) oxide [extracellular] + 2 H+ [extracellular] <=> Menaquinone 7 [cytosol] + 2 H2O [cytosol] + Mn2+ [cytosol]. Manganese oxide reductase, no gene assigned.
- Mn2+ [extracellular] <=> Mn2+ [cytosol]. manganese transport in via permease (no H+), no gene assigned.
- 2 H+ [extracellular] + Tetrathionate [extracellular] + mql7 [extracellular] <=> 2 H+ [cytosol] + 2 H2S2O3 [cytosol] + Menaquinone 7 [cytosol]. Tetrathionate Reductase, no gene assigned.
- 2 Co3+ [extracellular] + mql7 [extracellular] <=> 2 H+ [cytosol] + 2 Co2+ [cytosol] + Menaquinone 7 [cytosol]. Co(III) Reductase: S. oneidensis, no gene assigned.
- H+ [extracellular] + Co2+ [extracellular] <=> H+ [cytosol] + Co2+ [cytosol]. cobalt (Co+2) transport out via proton antiport (periplasm), no gene assigned.
- H+ [extracellular] + Nitrite [extracellular] + 3 mql7 [extracellular] <=> 2 H2O [cytosol] + NH3 [cytosol] + 3 Menaquinone 7 [cytosol]. Nitrite Reductase (EC 1.7.2.2), no gene assigned.
- TPP [extracellular] <=> TPP [cytosol]. Mitochondrial thiamine pyrophosphate carrier 1, no gene assigned.
- H2O [extracellular] + ATP [cytosol] + L-Tyrosine [extracellular] => ADP [cytosol] + Phosphate [cytosol] + H+ [cytosol] + L-Tyrosine [cytosol]. ATP phosphohydrolase (polar-amino-acid-importing) (EC 3.6.3.21), no gene assigned.
- D-Glucose [extracellular] + H2O [extracellular] + ATP [cytosol] => ADP [cytosol] + Phosphate [cytosol] + D-Glucose [cytosol] + H+ [cytosol]. D-Glucose-ABC transport (EC 7.5.2.-), no gene assigned.
- L-Glutamate [extracellular] + L-Proline [extracellular] <=> L-Glutamate [cytosol] + L-Proline [cytosol]. -, no gene assigned.
- L-Glutamate [extracellular] + L-Aspartate [extracellular] <=> L-Glutamate [cytosol] + L-Aspartate [cytosol]. aspartate-glutamate peroxisomal shuttle, no gene assigned.
- 2 Glycine [extracellular] + 2 H+ [extracellular] <=> 2 Glycine [cytosol] + 2 H+ [cytosol]. Cotransport of L-glycine and H+, no gene assigned.
- L-Valine [extracellular] + H2O [extracellular] + ATP [cytosol] => ADP [cytosol] + Phosphate [cytosol] + H+ [cytosol] + L-Valine [cytosol]. Nonpolar-Amino-Acid-Transporting Atpase (EC 3.6.3.22), no gene assigned.
- O2 [extracellular] + 4 H+ [extracellular] + 4 Fe2+ [extracellular] <=> 2 H2O [cytosol] + 4 fe3 [cytosol]. Ferric Iron Updtake (Oxidizing), Plasma Membrane, no gene assigned.
- L-Threonine [extracellular] + H2O [extracellular] + ATP [cytosol] => ADP [cytosol] + Phosphate [cytosol] + H+ [cytosol] + L-Threonine [cytosol]. Atp Phosphohydrolase (Polar-Amino-Acid-Importing) (EC 3.6.3.21), no gene assigned.
- 2 L-Phenylalanine [extracellular] + 2 H+ [extracellular] <=> 2 L-Phenylalanine [cytosol] + 2 H+ [cytosol]. Cotransport of L-phenylalanine and H+, no gene assigned.
- H2O [extracellular] + ATP [cytosol] + L-Lysine [extracellular] => ADP [cytosol] + Phosphate [cytosol] + L-Lysine [cytosol] + H+ [cytosol]. L-lysine transport via ABC system (periplasm) (EC 3.6.3.21), no gene assigned.
- 2 Cl- [extracellular] + H+ [extracellular] <=> H+ [cytosol] + 2 Cl- [cytosol]. Chloride/Proton Antiport, no gene assigned.
- 2 H+ [extracellular] + 2 L-Leucine [extracellular] <=> 2 H+ [cytosol] + 2 L-Leucine [cytosol]. Cotransport of L-leucine and H+, no gene assigned.
- H2O [extracellular] + ATP [cytosol] + L-Tryptophan [extracellular] => ADP [cytosol] + Phosphate [cytosol] + L-Tryptophan [cytosol] + H+ [cytosol]. Nonpolar-Amino-Acid-Transporting Atpase (EC 3.6.3.22), no gene assigned.
- 2 L-Methionine [extracellular] + 2 H+ [extracellular] <=> 2 L-Methionine [cytosol] + 2 H+ [cytosol]. Cotransport of L-methionine and H+, no gene assigned.
- L-Arginine [extracellular] + L-Glutamine [extracellular] <=> L-Arginine [cytosol] + L-Glutamine [cytosol]. sodium independent glutamine/arginine exchange, no gene assigned.
- H2O [extracellular] + ATP [cytosol] + L-Asparagine [extracellular] => ADP [cytosol] + Phosphate [cytosol] + H+ [cytosol] + L-Asparagine [cytosol]. Atp Phosphohydrolase (Polar-Amino-Acid-Importing) (EC 3.6.3.21), no gene assigned.
- O2 [extracellular] <=> O2 [cytosol]. oxygen transport via diffusion (extracellular to periplasm), no gene assigned.
- L-Isoleucine [extracellular] + H2O [extracellular] + ATP [cytosol] => ADP [cytosol] + Phosphate [cytosol] + H+ [cytosol] + L-Isoleucine [cytosol]. Nonpolar-Amino-Acid-Transporting Atpase (EC 3.6.3.22), no gene assigned.
- 2 L-Serine [extracellular] + 2 H+ [extracellular] <=> 2 L-Serine [cytosol] + 2 H+ [cytosol]. Cotransport of L-serine and H+, no gene assigned.
- 2 H+ [extracellular] + 2 L-Cysteine [extracellular] <=> 2 H+ [cytosol] + 2 L-Cysteine [cytosol]. Cotransport of L-cysteine and H+, no gene assigned.
- Nitrite [extracellular] <=> Nitrite [cytosol]. nitrite transport via diffusion (extracellular to periplasm), no gene assigned.
- 2 H+ [extracellular] + 2 L-Histidine [extracellular] <=> 2 H+ [cytosol] + 2 L-Histidine [cytosol]. Cotransport of L-histidine and H+, no gene assigned.
- 2 L-Alanine [extracellular] + 2 H+ [extracellular] <=> 2 L-Alanine [cytosol] + 2 H+ [cytosol]. Cotransport of L-alanine and H+, no gene assigned.

Subsystem: Transport